Aminoacyl-tRNA synthetases in Desulfurella acetivorans A63

Genome GCA_000517565.1 (Campylobacterota); 20 of 26 orthologous groups present.

- AlaS, Alanyl-tRNA synthetase (COG0013; EC 6.1.1.7): DESACE_05425 (AHF97136.1, 862 aa)
  tRNA(Ala) + L-alanine + ATP = L-alanyl-tRNA(Ala) + AMP + diphosphate
- ArgS, Arginyl-tRNA synthetase (COG0018; EC 6.1.1.19): DESACE_03265 (AHF96879.1, 543 aa)
  tRNA(Arg) + L-arginine + ATP = L-arginyl-tRNA(Arg) + AMP + diphosphate
- AspS, Aspartyl-tRNA synthetase (COG0173; EC 6.1.1.12): DESACE_07075 (AHF97333.1, 589 aa)
  tRNA(Asp) + L-aspartate + ATP = L-aspartyl-tRNA(Asp) + AMP + diphosphate
- CysS, Cysteinyl-tRNA synthetase (COG0215; EC 6.1.1.16): DESACE_04600 (AHF97037.1, 469 aa)
  tRNA(Cys) + L-cysteine + ATP = L-cysteinyl-tRNA(Cys) + AMP + diphosphate
- GatA, Asp-tRNAAsn/Glu-tRNAGln amidotransferase A subunit or related amidase (COG0154; EC 6.3.5.7): DESACE_04840 (AHF97062.1, 489 aa), DESACE_09535 (AHF97615.1, 468 aa)
  L-glutamyl-tRNA(Gln) + L-glutamine + ATP + H2O = L-glutaminyl-tRNA(Gln) + L-glutamate + ADP + phosphate + H(+)
- GatB, Asp-tRNAAsn/Glu-tRNAGln amidotransferase B subunit (COG0064): DESACE_08270 (AHF97470.1, 474 aa)
- GatC, Asp-tRNAAsn/Glu-tRNAGln amidotransferase C subunit (COG0721): DESACE_09540 (AHF97616.1, 94 aa)
- GlyS, Glycyl-tRNA synthetase beta subunit (COG0751; EC 6.1.1.14): DESACE_00720 (AHF96536.1, 671 aa)
  tRNA(Gly) + glycine + ATP = glycyl-tRNA(Gly) + AMP + diphosphate
- GlyQ, Glycyl-tRNA synthetase alpha subunit (COG0752; EC 6.1.1.14): DESACE_00715 (AHF96535.1, 280 aa)
  tRNA(Gly) + glycine + ATP = glycyl-tRNA(Gly) + AMP + diphosphate
- HisS, Histidyl-tRNA synthetase (COG0124; EC 6.1.1.21): DESACE_07070 (AHF97332.1, 404 aa)
  tRNA(His) + L-histidine + ATP = L-histidyl-tRNA(His) + AMP + diphosphate + H(+)
- IleS, Isoleucyl-tRNA synthetase (COG0060; EC 6.1.1.5): DESACE_02320 (AHF96772.1, 922 aa)
  tRNA(Ile) + L-isoleucine + ATP = L-isoleucyl-tRNA(Ile) + AMP + diphosphate
- LeuS, Leucyl-tRNA synthetase (COG0495; EC 6.1.1.4): DESACE_08825 (AHF97533.1, 814 aa)
  tRNA(Leu) + L-leucine + ATP = L-leucyl-tRNA(Leu) + AMP + diphosphate
- MetG, Methionyl-tRNA synthetase (COG0143; EC 6.1.1.10): DESACE_04045 (AHF96966.1, 615 aa)
  tRNA(Met) + L-methionine + ATP = L-methionyl-tRNA(Met) + AMP + diphosphate
- PheS, Phenylalanyl-tRNA synthetase alpha subunit (COG0016; EC 6.1.1.20): DESACE_02310 (AHF96771.1, 340 aa)
  tRNA(Phe) + L-phenylalanine + ATP = L-phenylalanyl-tRNA(Phe) + AMP + diphosphate + H(+)
- PheT, Phenylalanyl-tRNA synthetase beta subunit (COG0072; EC 6.1.1.20): DESACE_02315 (AHF97747.1, 765 aa)
  tRNA(Phe) + L-phenylalanine + ATP = L-phenylalanyl-tRNA(Phe) + AMP + diphosphate + H(+)
- ProS, Prolyl-tRNA synthetase (COG0442; EC 6.1.1.15): DESACE_03460 (AHF96902.1, 572 aa)
  tRNA(Pro) + L-proline + ATP = L-prolyl-tRNA(Pro) + AMP + diphosphate
- SerS, Seryl-tRNA synthetase (COG0172; EC 6.1.1.11): DESACE_02085 (AHF96734.1, 418 aa)
  (1) tRNA(Ser) + L-serine + ATP = L-seryl-tRNA(Ser) + AMP + diphosphate + H(+). (2) tRNA(Sec) + L-serine + ATP = L-seryl-tRNA(Sec) + AMP + diphosphate + H(+)
- TrpS, Tryptophanyl-tRNA synthetase (COG0180; EC 6.1.1.2): DESACE_02595 (AHF96804.1, 330 aa)
  tRNA(Trp) + L-tryptophan + ATP = L-tryptophyl-tRNA(Trp) + AMP + diphosphate + H(+)
- TyrS, Tyrosyl-tRNA synthetase (COG0162; EC 6.1.1.1): DESACE_00555 (AHF96511.1, 405 aa)
  tRNA(Tyr) + L-tyrosine + ATP = L-tyrosyl-tRNA(Tyr) + AMP + diphosphate + H(+)
- ValS, Valyl-tRNA synthetase (COG0525; EC 6.1.1.9): DESACE_01185 (AHF96597.1, 868 aa)
  tRNA(Val) + L-valine + ATP = L-valyl-tRNA(Val) + AMP + diphosphate
Not found in this genome: AsnS (COG0017), GRS1 (COG0423), LysU (COG1190), LysS (COG1384), SepRS (COG2024), ThrS (COG0441)
